Organism: Filimonas effusa. Proteins placed by automatic annotation (unreviewed entries).

Sub-pathway: 2-amino-4-hydroxy-6-hydroxymethyl-7,8-dihydropteridine diphosphate from 7,8-dihydroneopterin triphosphate
Step 3 of 4: dihydroneopterin aldolase (EC 4.1.2.25). Genes: folB (ESB13_04690, A0A4Q1D9P7)
  7,8-dihydroneopterin = 6-hydroxymethyl-7,8-dihydropterin + glycolaldehyde [RHEA:10540]

Sub-pathway: 5,6,7,8-tetrahydrofolate from 7,8-dihydrofolate
Step 1 of 1: dihydrofolate reductase (EC 1.5.1.3). Genes: ESB13_23520 (A0A4Q1CZ26)
  (6S)-5,6,7,8-tetrahydrofolate + NADP(+) = 7,8-dihydrofolate + NADPH + H(+) [RHEA:15009]

Not placed at a step:
Other members. Genes: folK (ESB13_06380, A0A4Q1DCZ6)

Pathway: tetrahydrofolate biosynthesis (cofactor biosynthesis) in Filimonas effusa.
